MapMan bin: Cell wall organisation > hemicellulose > arabinogalactan > modification
Species: Trifolium pratense
Database: MapMan bin assignment (PLAZA 5.0)
Identifier: 21.2.5.2
Parent bin: Cell wall organisation > hemicellulose > arabinogalactan
Child terms with annotated genes: Cell wall organisation > hemicellulose > arabinogalactan > modification > beta-1,3-galactosidase (GH43) (2)

Cell wall organisation > hemicellulose > arabinogalactan > modification > beta-1,3-galactosidase (GH43) (2):
TPR.G24262, TPR.G9942
